MapMan bin: Protein homeostasis > ubiquitin-proteasome system > 26S proteasome > 19S regulatory particle > ATPase components > regulatory component RPT5
Species: Chara braunii
Database: MapMan bin assignment (PLAZA 5.0)
Identifier: 19.2.5.2.1.5
Parent bin: Protein homeostasis > ubiquitin-proteasome system > 26S proteasome > 19S regulatory particle > ATPase components

Genes assigned to this bin (1):
- CBR_g29366
